Malonyl-CoA biosynthesis in Salinispira pacifica

Class: Lipid metabolism. Proteins placed by automatic annotation (unreviewed entries).

Sub-pathway: malonyl-CoA from acetyl-CoA
Step 1 of 1: acetyl-CoA carboxytransferase (EC 2.1.3.15). Genes: accD (L21SP2_1113, V5WFG9), accA (L21SP2_1114, V5WG53)
  N(6)-carboxybiotinyl-L-lysyl-[protein] + acetyl-CoA = N(6)-biotinyl-L-lysyl-[protein] + malonyl-CoA [RHEA:54728]
